Organism: Brucella thiophenivorans. Proteins placed by automatic annotation (unreviewed entries).

Member: UDP-glucose 4-epimerase (EC 5.1.3.2). Genes: galE (CEV31_2498, A0A256FWE9)
  UDP-alpha-D-glucose = UDP-alpha-D-galactose [RHEA:22168]

Pathway: galactose metabolism (carbohydrate metabolism) in Brucella thiophenivorans.
